Inositol phosphate metabolism - Maritalea myrionectae
KEGG pathway mmyr00562
Organism: Maritalea myrionectae (Prokaryotes > Bacteria > Alphaproteobacteria > Maritalea)
Projected from a reference pathway through KEGG orthologs, so not all of it need apply to this organism.
Class: Metabolism > Carbohydrate metabolism

Reactions
* 1D-myo-Inositol 3-phosphate => myo-Inositol. 1D-myo-Inositol 3-phosphate + H2O <=> myo-Inositol + Orthophosphate (R01187, EC 3.1.3.25). Catalysed by myo-inositol-1(or 4)-monophosphatase: MXMO3_02785, MXMO3_00785.
* Inositol 1-phosphate => myo-Inositol. Inositol 1-phosphate + H2O <=> myo-Inositol + Orthophosphate (R01185, EC 3.1.3.25). Catalysed by myo-inositol-1(or 4)-monophosphatase: MXMO3_02785, MXMO3_00785.
* myo-Inositol <=> 2,4,6/3,5-Pentahydroxycyclohexanone. myo-Inositol + NAD+ <=> 2,4,6/3,5-Pentahydroxycyclohexanone + NADH + H+ (R01183, EC 1.1.1.18). Catalysed by myo-inositol 2-dehydrogenase / D-chiro-inositol 1-dehydrogenase: MXMO3_03258.
* 3-Oxopropanoate => Acetyl-CoA. 3-Oxopropanoate + CoA + NAD+ <=> Acetyl-CoA + CO2 + NADH + H+ (R00705, EC 1.2.1.18, 1.2.1.27). Catalysed by malonate-semialdehyde dehydrogenase (acetylating) / methylmalonate-semialdehyde dehydrogenase: MXMO3_00081, MXMO3_02340, MXMO3_02575.
* 3-Oxopropanoate => Acetyl-CoA. 3-Oxopropanoate + CoA + NADP+ <=> Acetyl-CoA + CO2 + NADPH + H+ (R00706, EC 1.2.1.18). Catalysed by malonate-semialdehyde dehydrogenase (acetylating) / methylmalonate-semialdehyde dehydrogenase: MXMO3_00081, MXMO3_02340, MXMO3_02575.
* Glycerone phosphate => D-Glyceraldehyde 3-phosphate. D-Glyceraldehyde 3-phosphate <=> Glycerone phosphate (R01015, EC 5.3.1.1). Catalysed by triosephosphate isomerase (TIM): MXMO3_02087.
* myo-Inositol 4-phosphate => myo-Inositol. myo-Inositol 4-phosphate + H2O <=> myo-Inositol + Orthophosphate (R01186, EC 3.1.3.25). Catalysed by myo-inositol-1(or 4)-monophosphatase: MXMO3_02785, MXMO3_00785.
* 1D-chiro-Inositol <=> 1-Keto-D-chiro-inositol. 1D-chiro-Inositol + NAD+ <=> 1-Keto-D-chiro-inositol + NADH + H+ (R09951, EC 1.1.1.369). Catalysed by myo-inositol 2-dehydrogenase / D-chiro-inositol 1-dehydrogenase: MXMO3_03258.
